RNA biosynthesis > RNA polymerase II-dependent transcription > transcription initiation > TFIIa basal transcription factor heterodimer
Allium sativum, MapMan bin assignment (PLAZA 5.0)

Identifier: 15.3.3.1
Parent bin: RNA biosynthesis > RNA polymerase II-dependent transcription > transcription initiation
Child terms with annotated genes: RNA biosynthesis > RNA polymerase II-dependent transcription > transcription initiation > TFIIa basal transcription factor heterodimer > large subunit (2); RNA biosynthesis > RNA polymerase II-dependent transcription > transcription initiation > TFIIa basal transcription factor heterodimer > small subunit (7)

RNA biosynthesis > RNA polymerase II-dependent transcription > transcription initiation > TFIIa basal transcription factor heterodimer > large subunit (2):
- Asa7G07011
- Asa3G01291

RNA biosynthesis > RNA polymerase II-dependent transcription > transcription initiation > TFIIa basal transcription factor heterodimer > small subunit (7):
- Asa2G00444
- Asa0G04835
- Asa1G00234
- Asa7G07530
- Asa2G03614
- Asa5G04953
- Asa3G00241
